Receptor: XB5829483
Organism: Xenopus tropicalis

Ligands in cell-cell communication lists:
XB5952892: listed by ConnectomeDB2025; inferred from the human pair; PMID 14531999, 22511785
sftpa: listed by ConnectomeDB2025; inferred from the human pair; PMID 14531999